Cell division > cell cycle organisation > chromosome segregation > centromere assembly and maintenance > histone H3 variant (CENH3)
Oryza sativa Japonica Group, MapMan bin assignment (MapMan store resource 541)

Identifier: 13.2.3.2.3
Parent bin: Cell division > cell cycle organisation > chromosome segregation > centromere assembly and maintenance

Genes assigned to this bin (1):
- LOC4339159 (histone H3-1)
